8p23.1 copy number variation syndrome
Organism: Pan troglodytes. WikiPathways WP5346.
This pathway was inferred from Homo sapiens pathway WP5346.gpml (WP5346_r140364) with a 82.0% conversion rate.
Classified as: chromosomal deletion syndrome; congenital diaphragmatic hernia; chromosomal duplication syndrome; disease pathway

Pathways of relevant genes on the chromosome 8p23.1 duplication / deletion syndrome. Patients with a deletion often suffer from diaphragmatic hernia (CDH) and cardiac defects.

Interactions:
- SLBP -| ERI1 (PMID 14536070)
- ERI1 binds Involved in histone regulation (PMID 14536070)
- ERI1 binds Mg²⁺ (https://www.uniprot.org/uniprotkb/Q8IV48/entry)
- Talazoparib -| TNKS (PMID 33361107)
- TNKS stimulates [Proteasome degradation] (PMID 23622245)
- TNKS binds SLC2A4 (PMID 10988299)
- TNKS -| TERF1 (PMID 11739745)
- TNKS stimulates NUMA1 (PMID 16076287)
- TNKS binds AXIN1 (PMID 19759537)
- TNKS stimulates HEPACAM2 (PMID 22864114)
- SLC2A4 stimulates Vesicle traficking (PMID 10988299)
- TERF1 stimulates Telomere shortening (PMID 11739745)
- NUMA1 stimulates Spindle pole assembly (PMID 16076287)
- AXIN1 -| [WNT signaling] (PMID 19759537)
- HEPACAM2 stimulates Prometaphase (PMID 22864114)
- CLDN23 -> Tight junction (https://www.uniprot.org/uniprotkb/Q96B33/entry)
- MFHAS1 stimulates TLR2 (PMID 26599367)
- MFHAS1 stimulates HSPD1 (PMID 24286120)
- MFHAS1 -| TLR4 (PMID 28609714)
- MFHAS1 stimulates (MAPK1, MAPK3, RAF1) (PMID 23327923)
- TLR2 stimulates M1 macrophage polarization (PMID 28471450)
- TLR2 stimulates [p38 MAPK signaling pathway] (PMID 28471450)
- TLR4 stimulates AP-1 (PMID 28609714)
- PPP1R3B -> Probably involved in glycogen breakdown (https://www.uniprot.org/uniprotkb/Q86XI6/entry)
- XKR6 -> Unknown function
- PINX1 binds TERT (PMID 15381700)
- PINX1 binds MCRS1 (PMID 15044100)
- PINX1 binds TERF1 (PMID 19265708)
- TERF1 binds Telomeres (PMID 19265708)
- PRSS51 -> Unknown function (https://www.uniprot.org/uniprotkb/Q6UWB4/entry)
- C8H8orf74 -> Unknown function
- PRSS55 -> Unknown function (https://www.uniprot.org/uniprotkb/Q6UWB4/entry)
- RP1L1 stimulates Differentiation of photo-receptor cells (https://www.uniprot.org/uniprotkb/Q8IWN7/entry; PMID 12724644)
- ([thioredoxin]-disulfide, L-methionyl-[protein], H₂O) => ([thioredoxin]-dithiol, L-methionyl-(S)-S-oxide-[protein]) (catalysed by MSRA; Rhea 14217)
- CTNNB1 => degradation (stimulated by SOX7; PMID 18819930)
- CTNNB1 stimulates [Beta-catenin independent WNT signaling] (PMID 18819930)
- XAV939 binds AXIN1 (PMID 19759537)
- RNA => degradation (catalysed by ERI1; PMID 14536070)
- (NAD+, L-aspartyl) => (nicotinamide, 4-O-(ADP-D-ribosyl)-L-aspartyl residue) (catalysed by TNKS; PMID 19759537)
- CTSD stimulates CTSB (PMID 8759615)
- CTSB cleaves MEPE (PMID 12220505)
- CTSB binds CSTA (PMID 9585570)
- CTSB binds S100A10 (PMID 10777578)
- C8orf49 -> Unknown function
- GATA4 binds TBX5 (PMID 27984724)
- GATA4 stimulates BMP1 (PMID 15329343)
- GATA4 stimulates SGPL1 (PMID 15734735)
- TBX5 binds Cardiac-super-enhancers Cardiac development (PMID 27984724)
- BMP1 stimulates Cardiac specific gene expression (PMID 15329343)
- SGPL1 -| [Sphingolipid metabolism] (PMID 15734735)
- NEIL2 -> [Base excision repair] (PMID 14521990)
- BLK stimulates NKX6-1 (PMID 19667185)
- BLK stimulates PDX1 (PMID 19667185)
- NKX6-1 stimulates Insulin secretion (https://www.uniprot.org/uniprotkb/P51451/entry)
- PDX1 stimulates Insulin secretion (https://www.uniprot.org/uniprotkb/P51451/entry)
- FAM167A -> Unknown function
- MTMR9 stimulates MTMR6 (PMID 19038970)
- MTMR9 stimulates MTMR8 (PMID 22647598)
- MTMR9 stimulates MTMR7 (PMID 12890864)
- MTMR8 -| Autophagy (PMID 22647598)
- SLC35G5 -> Sugar and nucleotide transporter (PMID 23506892)
- C8orf12 -> Unknown function
- DEFB135 -> Antibacterial activity
- DEFB136 binds Lipopolysaccharide (PMID 34481960)
- DEFB134 -> Antibacterial activity
- CGAS => CGAS (catalysed by BLK; PMID 30356214)
- 2'-deoxyribonucleotide-(2'- deoxyribose 5'-phosphate)- 2'-deoxyribonucleotide-DNA => (H⁺, 3'-end 2'-deoxyribonucleotide- (2,3-dehydro-2,3-deoxyribose 5'-phosphate)-DNA, 5'-end 5'-monophospho- 2'-deoxyribonucleoside-DNA) (catalysed by NEIL2; Rhea 66592)
- FCGR2A => FCGR2A (catalysed by BLK; PMID 8756631)
- FCGR2B => FCGR2B (catalysed by BLK; PMID 8756631)
- FCGR2C => FCGR2C (catalysed by BLK; PMID 8756631)
- (NADPH, 2 (2E,6E)-farnesyl diphosphate, H⁺) => (Squalene, NADP+, Diphosphate) (catalysed by FDFT1; Rhea 32295; PMID 10896663)
- (L-tyrosyl-[protein], ATP) => (ADP, O-phospho-L-tyrosyl-[protein], H⁺) (catalysed by BLK; Rhea 10596; PMID 30356214)

Genes and proteins (53): TERF1, CTNNB1, MFHAS1, PPP1R3B, CSTA, MTMR6, MTMR7, TBX5, SGPL1, NKX6-1, PRSS51, GATA4, HEPACAM2, FAM167A, MCRS1, MEPE, C8H8orf74, MTMR9, TLR2, MTMR8, TNKS, XKR6, TLR4, RP1L1, BMP1, CLDN23, SLC35G5, BLK, NEIL2, MSRA, MAPK1, FDFT1, SLC2A4, DEFB136, FCGR2A, CTSB, NUMA1, SOX7, TERT, MAPK3, ERI1, S100A10, PINX1, CTSD, SLBP, RAF1, AXIN1, PRSS55, PDX1, HSPD1, CGAS, DEFB135, DEFB134

Metabolites: ADP, [thioredoxin]-disulfide, L-methionyl-[protein], NADPH, [thioredoxin]-dithiol, Lipopolysaccharide, 2'-deoxyribonucleotide-(2'- deoxyribose 5'-phosphate)- 2'-deoxyribonucleotide-DNA, L-tyrosyl-[protein], H₂O, nicotinamide, O-phospho-L-tyrosyl-[protein], Talazoparib, H⁺, Squalene, Mg²⁺, NAD+, ATP, NADP+, Diphosphate, 2 (2E,6E)-farnesyl diphosphate, 3'-end 2'-deoxyribonucleotide- (2,3-dehydro-2,3-deoxyribose 5'-phosphate)-DNA, L-methionyl-(S)-S-oxide-[protein], 4-O-(ADP-D-ribosyl)-L-aspartyl residue, RNA, XAV939, 5'-end 5'-monophospho- 2'-deoxyribonucleoside-DNA, L-aspartyl

Linked pathways: Proteasome degradation; WNT signaling; p38 MAPK signaling pathway; Beta-catenin independent WNT signaling; Base excision repair; Sphingolipid metabolism
Diagram labels: chr8:8,098,990
References:
- Lee KH et al. (2004) SMAD-mediated modulation of YY1 activity regulates the BMP response and cardiac-specific expression of a GATA4/5/6-dependent chick Nkx2.5 enhancer. Development. PMID 15329343
- Estrada S et al. (1998) The role of Gly-4 of human cystatin A (stefin A) in the binding of target proteinases. Characterization by kinetic and equilibrium methods of the interactions of cystatin A Gly-4 mutants with papain, cathepsin B, and cathepsin L. Biochemistry. PMID 9585570
- Dihanich S et al. (2014) GTP binding controls complex formation by the human ROCO protein MASL1. FEBS J. PMID 24286120
- Dominski Z et al. (2003) A 3' exonuclease that specifically interacts with the 3' end of histone mRNA. Mol Cell. PMID 14536070
- Senda Y et al. (2016) C-terminal Src kinase-mediated EPIYA phosphorylation of Pragmin creates a feed-forward C-terminal Src kinase activation loop that promotes cell motility. Cancer Sci. PMID 27116701
- Yoo JE et al. (2009) Human PinX1 mediates TRF1 accumulation in nucleolus and enhances TRF1 binding to telomeres. J Mol Biol. PMID 19265708
- Oskouian B et al. (2005) Regulation of sphingosine-1-phosphate lyase gene expression by members of the GATA family of transcription factors. J Biol Chem. PMID 15734735
- Bowne SJ et al. (2003) Characterization of RP1L1, a highly polymorphic paralog of the retinitis pigmentosa 1 (RP1) gene. Mol Vis. PMID 12724644
- Tretter T et al. (2003) Mimicry of pre-B cell receptor signaling by activation of the tyrosine kinase Blk. J Exp Med. PMID 14662906
- Chi NW et al. (2000) Tankyrase is a golgi-associated mitogen-activated protein kinase substrate that interacts with IRAP in GLUT4 vesicles. J Biol Chem. PMID 10988299
- Zhong J et al. (2017) Ubiquitylation of MFHAS1 by the ubiquitin ligase praja2 promotes M1 macrophage polarization by activating JNK and p38 pathways. Cell Death Dis. PMID 28471450
- Lecointre C et al. (2018) Dimerization of the Pragmin Pseudo-Kinase Regulates Protein Tyrosine Phosphorylation. Structure. PMID 29503074
- Liu H et al. (2021) Soluble expression and purification of human β-defensin DEFB136 in Escherichia coli and identification of its bioactivity. Protein Expr Purif. PMID 34481960
- Liu H et al. (2018) Nuclear cGAS suppresses DNA repair and promotes tumorigenesis. Nature. PMID 30356214
- Huang SM et al. (2009) Tankyrase inhibition stabilizes axin and antagonizes Wnt signalling. Nature. PMID 19759537
- Cho-Park PF et al. (2013) Proteasome regulation by ADP-ribosylation. Cell. PMID 23622245
- Zhong J et al. (2015) MFHAS1 Is Associated with Sepsis and Stimulates TLR2/NF-κB Signaling Pathway Following Negative Regulation. PLoS One. PMID 26599367
- Dymecki SM et al. (1990) Specific expression of a tyrosine kinase gene, blk, in B lymphoid cells. Science. PMID 2404338
- Tanaka H et al. (2006) Pragmin, a novel effector of Rnd2 GTPase, stimulates RhoA activity. J Biol Chem. PMID 16481321
- Mochizuki Y et al. (2003) Characterization of myotubularin-related protein 7 and its binding partner, myotubularin-related protein 9. Proc Natl Acad Sci U S A. PMID 12890864
- Zou J et al. (2009) MTMR9 increases MTMR6 enzyme activity, stability, and role in apoptosis. J Biol Chem. PMID 19038970
- Guo R et al. (2002) Inhibition of MEPE cleavage by Phex. Biochem Biophys Res Commun. PMID 12220505
- Lourenço D et al. (2011) Loss-of-function mutation in GATA4 causes anomalies of human testicular development. Proc Natl Acad Sci U S A. PMID 21220346
- Yang YQ et al. (2013) GATA4 loss-of-function mutations underlie familial tetralogy of fallot. Hum Mutat. PMID 24000169
- Zhang B et al. (2009) Silencing PinX1 compromises telomere length maintenance as well as tumorigenicity in telomerase-positive human cancer cells. Cancer Res. PMID 19117989
- Guo L et al. (2008) Sox7 Is an independent checkpoint for beta-catenin function in prostate and colon epithelial cells. Mol Cancer Res. PMID 18819930
- Borowiec M et al. (2009) Mutations at the BLK locus linked to maturity onset diabetes of the young and beta-cell dysfunction. Proc Natl Acad Sci U S A. PMID 19667185
- Weaver KL et al. (2014) NACK is an integral component of the Notch transcriptional activation complex and is critical for development and tumorigenesis. Cancer Res. PMID 25038227
- Ozaki Y et al. (2012) Poly-ADP ribosylation of Miki by tankyrase-1 promotes centrosome maturation. Mol Cell. PMID 22864114
- Ang YS et al. (2016) Disease Model of GATA4 Mutation Reveals Transcription Factor Cooperativity in Human Cardiogenesis. Cell. PMID 27984724
- Maekawa M et al. (2014) Sequential breakdown of 3-phosphorylated phosphoinositides is essential for the completion of macropinocytosis. Proc Natl Acad Sci U S A. PMID 24591580
- van der Stappen JW et al. (1996) Activation of cathepsin B, secreted by a colorectal cancer cell line requires low pH and is mediated by cathepsin D. Int J Cancer. PMID 8759615
- Yau JL et al. (2003) Dehydroepiandrosterone 7-hydroxylase CYP7B: predominant expression in primate hippocampus and reduced expression in Alzheimer's disease. Neuroscience. PMID 14521990
- Ritonja A et al. (1985) Amino acid sequence of human liver cathepsin B. FEBS Lett. PMID 3972105
- Zou J et al. (2012) Myotubularin-related protein (MTMR) 9 determines the enzymatic activity, substrate specificity, and role in autophagy of MTMR8. Proc Natl Acad Sci U S A. PMID 22647598
- Mai J et al. (2000) Human procathepsin B interacts with the annexin II tetramer on the surface of tumor cells. J Biol Chem. PMID 10777578
- Bewarder N et al. (1996) In vivo and in vitro specificity of protein tyrosine kinases for immunoglobulin G receptor (FcgammaRII) phosphorylation. Mol Cell Biol. PMID 8756631
- Lee Y et al. (1998) The cardiac tissue-restricted homeobox protein Csx/Nkx2.5 physically associates with the zinc finger protein GATA4 and cooperatively activates atrial natriuretic factor gene expression. Mol Cell Biol. PMID 9584153
- Friedrichs B et al. (2003) Thyroid functions of mouse cathepsins B, K, and L. J Clin Invest. PMID 12782676
- Shi Q et al. (2017) MFHAS1 suppresses TLR4 signaling pathway via induction of PP2A C subunit cytoplasm translocation and inhibition of c-Jun dephosphorylation at Thr239. Mol Immunol. PMID 28609714
- Sunagawa Y et al. (2010) Cyclin-dependent kinase-9 is a component of the p300/GATA4 complex required for phenylephrine-induced hypertrophy in cardiomyocytes. J Biol Chem. PMID 20081228
- Wang HH et al. (2018) High Glucose Stimulates Expression of MFHAS1 to Mitigate Inflammation via Akt/HO-1 Pathway in Human Umbilical Vein Endothelial Cells. Inflammation. PMID 29168081
- Song Z (2013) Roles of the nucleotide sugar transporters (SLC35 family) in health and disease. Mol Aspects Med. PMID 23506892
- Ryan K et al. (2021) Dissecting the molecular determinants of clinical PARP1 inhibitor selectivity for tankyrase1. J Biol Chem. PMID 33361107
- Chang W et al. (2005) NuMA is a major acceptor of poly(ADP-ribosyl)ation by tankyrase 1 in mitosis. Biochem J. PMID 16076287
- Cook BD et al. (2002) Role for the related poly(ADP-Ribose) polymerases tankyrase 1 and 2 at human telomeres. Mol Cell Biol. PMID 11739745
- Kumkhaek C et al. (2013) MASL1 induces erythroid differentiation in human erythropoietin-dependent CD34+ cells through the Raf/MEK/ERK pathway. Blood. PMID 23327923
- Pandit J et al. (2000) Crystal structure of human squalene synthase. A key enzyme in cholesterol biosynthesis. J Biol Chem. PMID 10896663
- Yuan K et al. (2009) PinX1 is a novel microtubule-binding protein essential for accurate chromosome segregation. J Biol Chem. PMID 19553660
- Song H et al. (2004) Human MCRS2, a cell-cycle-dependent protein, associates with LPTS/PinX1 and reduces the telomere length. Biochem Biophys Res Commun. PMID 15044100
- Banik SS et al. (2004) Characterization of interactions between PinX1 and human telomerase subunits hTERT and hTR. J Biol Chem. PMID 15381700